Organism: Thiopseudomonas alkaliphila. Proteins placed by automatic annotation (unreviewed entries).

Sub-pathway: D-ribose 5-phosphate from D-ribulose 5-phosphate (non-oxidative stage)
Step 1 of 1: ribose-5-phosphate isomerase (EC 5.3.1.6). Genes: rpiA (AKN88_06040, A0A0K1XDY1)
  aldehydo-D-ribose 5-phosphate = D-ribulose 5-phosphate [RHEA:14657]

Sub-pathway: D-glyceraldehyde 3-phosphate and beta-D-fructose 6-phosphate from D-ribose 5-phosphate and D-xylulose 5-phosphate (non-oxidative stage)
Step 2 of 3: transaldolase (EC 2.2.1.2). Genes: AKN88_00625 (A0A0K1XBR7)
  D-sedoheptulose 7-phosphate + D-glyceraldehyde 3-phosphate = D-erythrose 4-phosphate + beta-D-fructose 6-phosphate [RHEA:17053]

Sub-pathway: D-ribulose 5-phosphate from D-glucose 6-phosphate (oxidative stage)
Step 1 of 3: glucose-6-phosphate dehydrogenase (NADP(+)) (EC 1.1.1.49); glucose-6-phosphate dehydrogenase [NAD(P)(+)] (EC 1.1.1.363). Genes: zwf (AKN88_08330, A0A0K1XFA1)
  D-glucose 6-phosphate + NADP(+) = 6-phospho-D-glucono-1,5-lactone + NADPH + H(+) [RHEA:15841]

Pathway: pentose phosphate pathway (carbohydrate degradation) in Thiopseudomonas alkaliphila.
